Complex: Predicted complex MAP3K20-NACA-ZNF227-ZNF544
Organism: Homo sapiens
Complex Portal accession: CPX-18862

Components:
- NACA (Nascent polypeptide-associated complex subunit alpha, UniProt Q13765)
- ZNF544 (Zinc finger protein 544, UniProt Q6NX49)
- ZNF227 (Zinc finger protein 227, UniProt Q86WZ6)
- MAP3K20 (Mitogen-activated protein kinase kinase kinase 20, UniProt Q9NYL2)

hu.MAP: huMAP3_01187.1
Evidence: machine learning method evidence used in automatic assertion (ECO:0008004)